A KEGG organism pathway
Organism: Vulcanisaeta souniana (Prokaryotes > Archaea > Thermoproteota > Vulcanisaeta)
The steps and any description are KEGG's general ones. This genome's genes are matched to them by orthology.
Only part of this genome's gene assignments is listed here.

Reactions:
  3-Oxoadipyl-CoA => Succinyl-CoA + Acetyl-CoA. Succinyl-CoA + Acetyl-CoA <=> CoA + 3-Oxoadipyl-CoA (R00829, EC 2.3.1.16). Catalysed by acetyl-CoA acyltransferase: Vsou_23100.
  3-Oxopimeloyl-CoA => Glutaryl-CoA. 3-Oxopimeloyl-CoA + CoA <=> Glutaryl-CoA + Acetyl-CoA (R05586, EC 2.3.1.16). Catalysed by acetyl-CoA acyltransferase: Vsou_23100.
  Acetoacetyl-CoA => Acetyl-CoA. 2 Acetyl-CoA <=> CoA + Acetoacetyl-CoA (R00238, EC 2.3.1.16, 2.3.1.9). Catalysed by acetyl-CoA C-acetyltransferase: Vsou_01860, Vsou_03520, Vsou_04270, Vsou_05500, Vsou_05510, Vsou_15610; acetyl-CoA acyltransferase: Vsou_23100.

Name of this pathway: Benzoate degradation - Vulcanisaeta souniana
KEGG pathway vso00362
Class: Metabolism > Xenobiotics biodegradation and metabolism
